Organism: Carpinus fangiana
Source: MapMan bin assignment (PLAZA 5.0)

Uridylate kinase (1):
Cfa027089

Plastidial UMP kinase (1):
Cfa002834

MapMan bin: Nucleotide metabolism > pyrimidines > phosphotransfers
Identifier: 6.2.3
Parent bin: Nucleotide metabolism > pyrimidines
Child terms with annotated genes: Nucleotide metabolism > pyrimidines > phosphotransfers > uridylate kinase (1); Nucleotide metabolism > pyrimidines > phosphotransfers > plastidial UMP kinase (PUMPKIN) (1)
